Organism: Anhinga rufa. Proteins placed by automatic annotation (unreviewed entries).

Member: small monomeric GTPase (EC 3.6.5.2). Genes: Rab40b (ANHRUF_R03592, A0A7L3GD04), Rab40c (ANHRUF_R05500, A0A7L3GHJ5)
  GTP + H2O = GDP + phosphate + H(+) [RHEA:19669]
Other members. Genes: Hectd1 (ANHRUF_R05882, A0A7L3G0X4), Fbxo5 (ANHRUF_R05849, A0A7L3G1G3), Rnf182_0 (ANHRUF_R06372, A0A7L3G1Y1), Fbxo32 (ANHRUF_R00446, A0A7L3G313), Klhl25 (ANHRUF_R07584, A0A7L3G317), Neurl2 (ANHRUF_R03330, A0A7L3G3H7), Asb4 (ANHRUF_R09340, A0A7L3G3J1), Rnf20_0 (ANHRUF_R04899, A0A7L3G3P7), Klhl17 (ANHRUF_R07620, A0A7L3G4D1), Wsb2 (ANHRUF_R07678, A0A7L3G4S7), Asb14 (ANHRUF_R03754, A0A7L3G5D8), Rad18 (ANHRUF_R02067, A0A7L3G5X1), Rnf20_1 (ANHRUF_R01892, A0A7L3G7F9), Cish (ANHRUF_R02023, A0A7L3G7I6), Asb13 (ANHRUF_R00753, A0A7L3G936), Ltn1_1 (ANHRUF_R04691, A0A7L3G9X8), Ltn1_0 (ANHRUF_R04690, A0A7L3GA04), Spop (ANHRUF_R02529, A0A7L3GAG2), Dtx4 (ANHRUF_R00201, A0A7L3GD38), Dtx2 (ANHRUF_R09548, A0A7L3GDX8), Asb2 (ANHRUF_R07216, A0A7L3GDX9), Rnf152 (ANHRUF_R08260, A0A7L3GE20), Asb15 (ANHRUF_R10294, A0A7L3GE63), Asb6 (ANHRUF_R01795, A0A7L3GEC6), Asb10 (ANHRUF_R07383, A0A7L3GEQ8), Cbll1 (ANHRUF_R01678, A0A7L3GER4), Dtx3l (ANHRUF_R06602, A0A7L3GEY4), Rnf114 (ANHRUF_R06668, A0A7L3GFA9), Kctd21 (ANHRUF_R07860, A0A7L3GFD0), Siah3 (ANHRUF_R10992, A0A7L3GG39), Rnf43 (ANHRUF_R05843, A0A7L3GGJ6), Klhl36 (ANHRUF_R07335, A0A7L3GGQ4), Socs4 (ANHRUF_R01531, A0A7L3GGQ8), Socs1_1 (ANHRUF_R07899, A0A7L3GGS4), Uhrf1 (ANHRUF_R09897, A0A7L3GHA5), Prpf19 (ANHRUF_R06887, A0A7L3GI26), Spsb1 (ANHRUF_R09991, A0A7L3GIA7), Znrf3_1 (ANHRUF_R08208, A0A7L3GIF3), Itch_1 (ANHRUF_R06031, A0A7L3GIU0), Fbxo31 (ANHRUF_R07574, A0A7L3GIY8), Wwp2 (ANHRUF_R04574, A0A7L3GK05), Siah1 (ANHRUF_R02814, A0A7L3GK70), Dtx1 (ANHRUF_R09847, A0A7L3GLU6), Rnf2 (ANHRUF_R00503, A0A7L3GMB2), Rnf138 (ANHRUF_R01782, A0A7L3GMU0), Klhl21 (ANHRUF_R06522, A0A7L3GMW6), Rnf185 (ANHRUF_R10403, A0A7L3GN17), Asb9 (ANHRUF_R06494, A0A7L3GP56), Rnf182_1 (ANHRUF_R10075, A0A7L3GPR0), Mylip (ANHRUF_R00607, A0A7L3GQ03), Rbck1 (ANHRUF_R03904, A0A7L3GQ36), Spsb3 (ANHRUF_R05447, A0A7L3GQ70), Asb1 (ANHRUF_R00907, A0A7L3GQC3), Traf6 (ANHRUF_R08117, A0A7L3GQD5), Rnf166 (ANHRUF_R07049, A0A7L3GR81), Asb11 (ANHRUF_R06495, A0A7L3GRD6), Asb18 (ANHRUF_R06919, A0A7L3GRH6), Socs7 (ANHRUF_R02872, A0A7L3GSA3), Fbxo25 (ANHRUF_R02531, A0A7L3GTT5), Socs3_1 (ANHRUF_R00687, A0A7L3GU38), Anapc16 (ANHRUF_R09057, A0A7L3GU49), Siah2 (ANHRUF_R05906, A0A7L3GUB1), Asb12 (ANHRUF_R03045, A0A7L3GW67), Anapc2 (ANHRUF_R04562, A0A7L3GWP6), Rnf2a (ANHRUF_R00979, A0A7L3GXP3)

Pathway: protein ubiquitination (protein modification) in Anhinga rufa.
